Organism: Ustilago trichophora. Proteins placed by automatic annotation (unreviewed entries).

Sub-pathway: IMP from 5-formamido-1-(5-phospho-D-ribosyl)imidazole-4-carboxamide
Step 1 of 1: IMP cyclohydrolase (EC 3.5.4.10); phosphoribosylaminoimidazolecarboxamide formyltransferase (EC 2.1.2.3). Genes: UTRI_01351 (A0A5C3DW51), UTRI_01351_B (A0A5C3E676)
  IMP + H2O = 5-formamido-1-(5-phospho-D-ribosyl)imidazole-4-carboxamide [RHEA:18445]
  (6R)-10-formyltetrahydrofolate + 5-amino-1-(5-phospho-beta-D-ribosyl)imidazole-4-carboxamide = 5-formamido-1-(5-phospho-D-ribosyl)imidazole-4-carboxamide + (6S)-5,6,7,8-tetrahydrofolate [RHEA:22192]

Sub-pathway: N(2)-formyl-N(1)-(5-phospho-D-ribosyl)glycinamide from N(1)-(5-phospho-D-ribosyl)glycinamide (10-formyl THF route)
Step 1 of 1: phosphoribosylglycinamide formyltransferase 1 (EC 2.1.2.2). Genes: UTRI_00538_B (A0A5C3DPZ5), UTRI_00538 (A0A5C3DV46)
  N(1)-(5-phospho-beta-D-ribosyl)glycinamide + (6R)-10-formyltetrahydrofolate = N(2)-formyl-N(1)-(5-phospho-beta-D-ribosyl)glycinamide + (6S)-5,6,7,8-tetrahydrofolate + H(+) [RHEA:15053]

Sub-pathway: 5-amino-1-(5-phospho-D-ribosyl)imidazole from N(2)-formyl-N(1)-(5-phospho-D-ribosyl)glycinamide
Step 2 of 2: phosphoribosylformylglycinamidine cyclo-ligase (EC 6.3.3.1); phosphoribosylamine--glycine ligase (EC 6.3.4.13). Genes: UTRI_00911_B (A0A5C3DQ75), UTRI_00911 (A0A5C3DSN5)
  2-formamido-N(1)-(5-O-phospho-beta-D-ribosyl)acetamidine + ATP = 5-amino-1-(5-phospho-beta-D-ribosyl)imidazole + ADP + phosphate + H(+) [RHEA:23032]
  5-phospho-beta-D-ribosylamine + glycine + ATP = N(1)-(5-phospho-beta-D-ribosyl)glycinamide + ADP + phosphate + H(+) [RHEA:17453]

Sub-pathway: 5-amino-1-(5-phospho-D-ribosyl)imidazole-4-carboxylate from 5-amino-1-(5-phospho-D-ribosyl)imidazole (carboxylase route)
Step 1 of 1: phosphoribosylaminoimidazole carboxylase (EC 4.1.1.21). Genes: UTRI_01384 (A0A5C3DZN7), UTRI_01384_B (A0A5C3E6A8)
  5-amino-1-(5-phospho-D-ribosyl)imidazole-4-carboxylate + H(+) = 5-amino-1-(5-phospho-beta-D-ribosyl)imidazole + CO2 [RHEA:10792]

Sub-pathway: 5-amino-1-(5-phospho-D-ribosyl)imidazole-4-carboxamide from 5-amino-1-(5-phospho-D-ribosyl)imidazole-4-carboxylate
Step 2 of 2: adenylosuccinate lyase (EC 4.3.2.2). Genes: UTRI_02958 (A0A5C3ESV6)
  (2S)-2-[5-amino-1-(5-phospho-beta-D-ribosyl)imidazole-4-carboxamido]succinate = 5-amino-1-(5-phospho-beta-D-ribosyl)imidazole-4-carboxamide + fumarate [RHEA:23920]
  N(6)-(1,2-dicarboxyethyl)-AMP = fumarate + AMP [RHEA:16853]

Not placed at a step:
Other members. Genes: UTRI_05707 (A0A5C3EI29), UTRI_06364 (A0A5C3EIF3), UTRI_06364_B (A0A5C3EPD6), UTRI_05707_B (A0A5C3ESN6)

Pathway: IMP biosynthesis via de novo pathway (purine metabolism) in Ustilago trichophora.
